Phenylalanine, tyrosine and tryptophan biosynthesis in unclassified Anaeroplasmataceae (metagenomic species pangenome msp_1670)
Subsystem of Gut microbiome atlas model msp_1670, a genome-scale metabolic model of unclassified Anaeroplasmataceae (metagenomic species pangenome msp_1670). It holds 7 reactions.
The model file names no subsystems; reactions are grouped by the subsystem or pathway that their identifiers have in BiGG, VMH, KEGG or MetaCyc, so a group may be only a fragment of its pathway.

reaction | equation | compartment | EC | gene rule | PMID
rxn01332: Phosphoenolpyruvate:D-erythrose-4-phosphate | H2O + Phosphoenolpyruvate + D-Erythrose4-phosphate → Phosphate + H+ + DAHP | cytosol | 2.5.1.54, 4.1.2.15 | - | -
rxn02212: 2-Dehydro-3-deoxy-D-arabino-heptonate 7-phosphate phosphate-lyase | DAHP → Phosphate + H+ + 5-Dehydroquinate | cytosol | 4.2.3.4, 4.6.1.3 | - | -
rxn02213: 3-Dehydroquinate hydro-lyase | 5-Dehydroquinate → H2O + 3-Dehydroshikimate | cytosol | 4.2.1.10 | - | -
rxn01740: Shikimate:NADP+ 5-oxidoreductase | NADP + Shikimate ⇌ NADPH + H+ + 3-Dehydroshikimate | cytosol | 1.1.1.25, 1.1.1.282 | - | -
rxn01739: ATP:shikimate 3-phosphotransferase | ATP + Shikimate → ADP + 3-phosphoshikimate | cytosol | 2.7.1.71 | - | -
rxn02476: Phosphoenolpyruvate:3-phosphoshikimate | Phosphoenolpyruvate + 3-phosphoshikimate ⇌ Phosphate + H+ + 5-O--1-Carboxyvinyl-3-phosphoshikimate | cytosol | 2.5.1.19 | - | -
rxn01255: 5-O-(1-Carboxyvinyl)-3-phosphoshikimate phosphate-lyase | 5-O--1-Carboxyvinyl-3-phosphoshikimate → Phosphate + H+ + Chorismate | cytosol | 4.2.3.5 | - | -